(R)-pantothenate biosynthesis in Plesiocystis pacifica SIR-1

Class: Cofactor biosynthesis. Proteins placed by automatic annotation (unreviewed entries).

Sub-pathway: (R)-pantoate from 3-methyl-2-oxobutanoate
Step 1 of 2: 3-methyl-2-oxobutanoate hydroxymethyltransferase (EC 2.1.2.11). Genes: panB (PPSIR1_41464, A6GDI1)
  (6R)-5,10-methylene-5,6,7,8-tetrahydrofolate + 3-methyl-2-oxobutanoate + H2O = 2-dehydropantoate + (6S)-5,6,7,8-tetrahydrofolate [RHEA:11824]
Step 2 of 2: 2-dehydropantoate 2-reductase (EC 1.1.1.169). Genes: PPSIR1_10665 (A6G4W7)
  (R)-pantoate + NADP(+) = 2-dehydropantoate + NADPH + H(+) [RHEA:16233]

Sub-pathway: (R)-pantothenate from (R)-pantoate and beta-alanine
Step 1 of 1: pantoate--beta-alanine ligase (AMP-forming) (EC 6.3.2.1). Genes: panC (PPSIR1_41459, A6GDI0)
  (R)-pantoate + beta-alanine + ATP = (R)-pantothenate + AMP + diphosphate + H(+) [RHEA:10912]
